Organism: Solanum tuberosum
Source: MapMan bin assignment (Mercator4 v7, UniTato)

Genes assigned to this bin (3):
- Soltu.DM.07G003180
- Soltu.DM.07G003200
- Soltu.DM.07G003210

MapMan bin: Protein modification > acetylation > NatC N-terminal acetylase complex > auxiliary component *(NAA35)
Identifier: 18.2.3.2
Parent bin: Protein modification > acetylation > NatC N-terminal acetylase complex
